Histidine metabolism - Pyramidobacter sp. YE332
KEGG pathway pyy00340
Organism: Pyramidobacter sp. YE332 (Prokaryotes > Bacteria > Synergistota > Pyramidobacter)
Derived from the reference map by orthology, which does not show that the pathway is active here.
Class: Metabolism > Amino acid metabolism

## Histidine biosynthesis, PRPP => histidine (module M00026, complete in this genome)
1) 5-Phospho-alpha-D-ribose 1-diphosphate <=> 1-(5-Phospho-D-ribosyl)-ATP. 1-(5-Phospho-D-ribosyl)-ATP + Diphosphate <=> ATP + 5-Phospho-alpha-D-ribose 1-diphosphate (R01071, EC 2.4.2.17). Catalysed by ATP phosphoribosyltransferase: hisG (RAH42_03055); ATP phosphoribosyltransferase regulatory subunit: RAH42_03060.
2) 1-(5-Phospho-D-ribosyl)-ATP => Phosphoribosyl-AMP. 1-(5-Phospho-D-ribosyl)-ATP + H2O <=> Phosphoribosyl-AMP + Diphosphate (R04035, EC 3.6.1.31). Catalysed by phosphoribosyl-AMP cyclohydrolase / phosphoribosyl-ATP pyrophosphohydrolase: hisIE (RAH42_03020).
3) Phosphoribosyl-AMP => 5-(5-Phospho-D-ribosylaminoformimino)-1-(5-phosphoribosyl)-imidazole-4-carboxamide. Phosphoribosyl-AMP + H2O <=> 5-(5-Phospho-D-ribosylaminoformimino)-1-(5-phosphoribosyl)-imidazole-4-carboxamide (R04037, EC 3.5.4.19). Catalysed by phosphoribosyl-AMP cyclohydrolase / phosphoribosyl-ATP pyrophosphohydrolase: hisIE.
4) 5-(5-Phospho-D-ribosylaminoformimino)-1-(5-phosphoribosyl)-imidazole-4-carboxamide <=> N-(5'-Phospho-D-1'-ribulosylformimino)-5-amino-1-(5''-phospho-D-ribosyl)-4-imidazolecarboxamide (R04640, EC 5.3.1.16). Catalysed by phosphoribosylformimino-5-aminoimidazole carboxamide ribotide isomerase: hisA (RAH42_03030).
5) N-(5'-Phospho-D-1'-ribulosylformimino)-5-amino-1-(5''-phospho-D-ribosyl)-4-imidazolecarboxamide => D-erythro-1-(Imidazol-4-yl)glycerol 3-phosphate. N-(5'-Phospho-D-1'-ribulosylformimino)-5-amino-1-(5''-phospho-D-ribosyl)-4-imidazolecarboxamide + L-Glutamine <=> D-erythro-1-(Imidazol-4-yl)glycerol 3-phosphate + 1-(5'-Phosphoribosyl)-5-amino-4-imidazolecarboxamide + L-Glutamate (R04558, EC 4.3.2.10). Catalysed by imidazole glycerol-phosphate synthase subunit HisF: hisF (RAH42_03025); imidazole glycerol-phosphate synthase subunit HisH: hisH (RAH42_03035).
6) D-erythro-1-(Imidazol-4-yl)glycerol 3-phosphate => 3-(Imidazol-4-yl)-2-oxopropyl phosphate. D-erythro-1-(Imidazol-4-yl)glycerol 3-phosphate <=> 3-(Imidazol-4-yl)-2-oxopropyl phosphate + H2O (R03457, EC 4.2.1.19). Catalysed by imidazoleglycerol-phosphate dehydratase: hisB (RAH42_03040).
7) 3-(Imidazol-4-yl)-2-oxopropyl phosphate <=> L-Histidinol phosphate. L-Histidinol phosphate + 2-Oxoglutarate <=> 3-(Imidazol-4-yl)-2-oxopropyl phosphate + L-Glutamate (R03243, EC 2.6.1.9). Catalysed by histidinol-phosphate aminotransferase: hisC (RAH42_03045).
8) L-Histidinol phosphate => L-Histidinol. L-Histidinol phosphate + H2O <=> L-Histidinol + Orthophosphate (R03013, EC 3.1.3.15). Catalysed by histidinol-phosphatase (PHP family): RAH42_03015, RAH42_03715.
9) L-Histidinol => L-Histidinal. L-Histidinol + NAD+ <=> L-Histidinal + NADH + H+ (R03012, EC 1.1.1.23). Catalysed by histidinol dehydrogenase: hisD (RAH42_03050).
10) L-Histidinal => L-Histidine. L-Histidinal + H2O + NAD+ <=> L-Histidine + NADH + H+ (R01163, EC 1.1.1.23). Catalysed by histidinol dehydrogenase: hisD.

## Histidine degradation, histidine => N-formiminoglutamate => glutamate (module M00045, complete in this genome)
1) L-Histidine => Urocanate. L-Histidine <=> Urocanate + Ammonia (R01168, EC 4.3.1.3). Catalysed by histidine ammonia-lyase: hutH (RAH42_10840).
2) Urocanate => 4-Imidazolone-5-propanoate. 4-Imidazolone-5-propanoate <=> Urocanate + H2O (R02914, EC 4.2.1.49). Catalysed by urocanate hydratase: RAH42_10835.
3) 4-Imidazolone-5-propanoate => N-Formimino-L-glutamate. 4-Imidazolone-5-propanoate + H2O <=> N-Formimino-L-glutamate (R02288, EC 3.5.2.7). Catalysed by imidazolonepropionase: hutI (RAH42_10830).
4) N-Formimino-L-glutamate => N-Formyl-L-glutamate. Reaction R02286. No gene is listed for this step.
5) N-Formyl-L-glutamate => L-Glutamate. Reaction R00525. No gene is listed for this step.
Alternative to steps 4-5: N-Formimino-L-glutamate <=> L-Glutamate. 5-Formiminotetrahydrofolate + L-Glutamate <=> Tetrahydrofolate + N-Formimino-L-glutamate (R02287, EC 2.1.2.5). Catalysed by glutamate formiminotransferase / 5-formyltetrahydrofolate cyclo-ligase: ftcD (RAH42_00075), ftcD (RAH42_12980).

## Modules complete in this genome
Histidine biosynthesis, PRPP => histidine (M00026)
Histidine degradation, histidine => N-formiminoglutamate => glutamate (M00045)
